# Protein translocation > peroxisome > importomer translocation system > receptor export system > Pex1-Pex6 subcomplex > component Pex6

Organism: Helianthus annuus
Source: MapMan bin assignment (PLAZA 5.0)

Genes assigned to this bin (1):
- HanXRQChr11g0350101

Identifier: 23.4.1.5.1.2
Parent bin: Protein translocation > peroxisome > importomer translocation system > receptor export system > Pex1-Pex6 subcomplex
